# Galactose metabolism - Streptomyces griseofuscus
KEGG pathway sgf00052
Organism: Streptomyces griseofuscus (Prokaryotes > Bacteria > Actinomycetota > Streptomyces)
Projected from a reference pathway through KEGG orthologs, so not all of it need apply to this organism.
Class: Metabolism > Carbohydrate metabolism

Galactose degradation, Leloir pathway, galactose => alpha-D-glucose-1P (module M00632, complete in this genome):
1) D-Galactose <=> alpha-D-Galactose (R10619, EC 5.1.3.3). Catalysed by aldose 1-epimerase: HEP81_03690, HEP81_05353.
2) alpha-D-Galactose => alpha-D-Galactose 1-phosphate. ATP + alpha-D-Galactose <=> ADP + alpha-D-Galactose 1-phosphate (R01092, EC 2.7.1.6). Catalysed by galactokinase: galK (HEP81_04513).
3) alpha-D-Galactose 1-phosphate + UDP-glucose <=> UDP-alpha-D-galactose + D-Glucose 1-phosphate. UDP-glucose + alpha-D-Galactose 1-phosphate <=> D-Glucose 1-phosphate + UDP-alpha-D-galactose (R00955, EC 2.7.7.12). Catalysed by UDPglucose--hexose-1-phosphate uridylyltransferase: HEP81_04511.
4) UDP-alpha-D-galactose <=> UDP-glucose. UDP-glucose <=> UDP-alpha-D-galactose (R00291, EC 5.1.3.2). Catalysed by UDP-glucose 4-epimerase: galE_1 (HEP81_01181), HEP81_03473, galE_3 (HEP81_04512), galE_4 (HEP81_04846), HEP81_07365.

Further reactions:
- D-Tagatose 6-phosphate <=> D-Tagatose 1,6-bisphosphate. D-Tagatose 6-phosphate + ATP <=> D-Tagatose 1,6-bisphosphate + ADP (R03236, EC 2.7.1.11). Catalysed by ATP-dependent phosphofructokinase / diphosphate-dependent phosphofructokinase: HEP81_02626, HEP81_05648, HEP81_06594.
- D-Galactose <=> D-Tagatose (R13545, EC 5.3.1.4). Catalysed by L-arabinose isomerase: araA_1 (HEP81_00373).
- Lactose => alpha-D-Glucose + D-Galactose. Lactose + H2O <=> alpha-D-Glucose + D-Galactose (R01678, EC 3.2.1.23). Catalysed by beta-galactosidase: HEP81_01874.
- alpha-D-Glucose <=> alpha-D-Glucose 6-phosphate. ATP + alpha-D-Glucose <=> ADP + alpha-D-Glucose 6-phosphate (R01786, EC 2.7.1.2). Catalysed by glucokinase: HEP81_01715, HEP81_04238, HEP81_05641, HEP81_06818.
- Galactan => D-Galactose. Galactan + H2O <=> D-Galactose + Galactan (R01105, EC 3.2.1.23). Catalysed by beta-galactosidase: HEP81_01874; beta-galactosidase: HEP81_05764.
- alpha-D-Galactosyl-(1->3)-1D-myo-inositol <=> D-Galactose + myo-Inositol. alpha-D-Galactosyl-(1->3)-1D-myo-inositol + H2O <=> myo-Inositol + D-Galactose (R01194, EC 3.2.1.22). Catalysed by alpha-galactosidase: HEP81_06819.
- Raffinose => Sucrose. Raffinose + H2O <=> D-Galactose + Sucrose (R01103, EC 3.2.1.22). Catalysed by alpha-galactosidase: HEP81_06819.
- Sucrose => D-Glucose + D-Fructose. Sucrose + H2O <=> D-Fructose + D-Glucose (R00801, EC 3.2.1.20). Catalysed by alpha-glucosidase: HEP81_00569, HEP81_03774, HEP81_05550, HEP81_06402, HEP81_07535.
- Melibiose => D-Galactose + D-Glucose. Melibiose + H2O <=> D-Galactose + D-Glucose (R01101, EC 3.2.1.22). Catalysed by alpha-galactosidase: HEP81_06819.
- Stachyose => D-Galactose + Raffinose. Stachyose + H2O <=> Raffinose + D-Galactose (R03634, EC 3.2.1.22). Catalysed by alpha-galactosidase: HEP81_06819.
- D-Gal alpha 1->6D-Gal alpha 1->6D-Glucose => Melibiose + D-Galactose. D-Gal alpha 1->6D-Gal alpha 1->6D-Glucose + H2O <=> D-Galactose + Melibiose (R05549, EC 3.2.1.22). Catalysed by alpha-galactosidase: HEP81_06819.
- D-Glucose 1-phosphate <=> UDP-glucose. UTP + D-Glucose 1-phosphate <=> Diphosphate + UDP-glucose (R00289, EC 2.7.7.9). Catalysed by UTP--glucose-1-phosphate uridylyltransferase: HEP81_04463, HEP81_05192.
- D-Glucose 1-phosphate <=> alpha-D-Glucose 6-phosphate (R00959, EC 5.4.2.2). Catalysed by phosphoglucomutase: HEP81_07153.
- 3-beta-D-Galactosyl-sn-glycerol <=> Glycerol + D-Galactose. 3-beta-D-Galactosyl-sn-glycerol + H2O <=> D-Galactose + Glycerol (R01104, EC 3.2.1.22). Catalysed by alpha-galactosidase: HEP81_06819.
- Epimelibiose <=> D-Mannose + D-Galactose. Epimelibiose + H2O <=> D-Mannose + D-Galactose (R01329, EC 3.2.1.22). Catalysed by alpha-galactosidase: HEP81_06819.
- Melibiitol <=> D-Sorbitol + D-Galactose. Melibiitol + H2O <=> D-Sorbitol + D-Galactose (R02926, EC 3.2.1.22). Catalysed by alpha-galactosidase: HEP81_06819.

Compounds on the reference map, across all species:
UDP-glucose; D-Glucose; UDP-alpha-D-galactose; D-Fructose 6-phosphate; Sucrose; D-Fructose; D-Glucose 1-phosphate; Glycerone phosphate; Glycerol; D-Glyceraldehyde 3-phosphate; D-Galactose; myo-Inositol; D-Mannose; Lactose; alpha-D-Glucose; alpha-D-Galactose 1-phosphate; Raffinose; D-Glyceraldehyde; alpha-D-Glucose 6-phosphate; D-Sorbitol; D-Tagatose; D-Galactonate; alpha-D-Galactose; D-Tagatose 6-phosphate; D-Galactose 6-phosphate; N-Acetyl-D-galactosamine; 2-Dehydro-3-deoxy-D-galactonate; alpha-D-Galactosyl-(1->3)-1D-myo-inositol; 2-Dehydro-3-deoxy-6-phospho-D-galactonate; Stachyose; Galactitol; D-Galactosamine; D-Galactono-1,5-lactone; D-Galactono-1,4-lactone; UDP-alpha-D-galactofuranose; D-Tagatose 1,6-bisphosphate; Lactose 6'-phosphate; Melibiitol; Epimelibiose; 3-beta-D-Galactosyl-sn-glycerol; Melibiose; D-Gal alpha 1->6D-Gal alpha 1->6D-Glucose; Galactan; Galactitol 1-phosphate; N-Acetyl-D-galactosamine 6-phosphate; D-Galactosamine 6-phosphate

Modules complete in this genome:
- Galactose degradation, Leloir pathway, galactose => alpha-D-glucose-1P (M00632)
- UDP-Gal biosynthesis, Gal => UDP-Gal (M00554)

Related pathways:
- Glycolysis / Gluconeogenesis; Pentose phosphate pathway; Pentose and glucuronate interconversions; Fructose and mannose metabolism; Amino sugar and nucleotide sugar metabolism
